L-leucine biosynthesis in Pseudohalioglobus lutimaris

Class: Amino-acid biosynthesis. Proteins placed by automatic annotation (unreviewed entries).

Sub-pathway: L-leucine from 3-methyl-2-oxobutanoate
Step 1 of 4: 2-isopropylmalate synthase (EC 2.3.3.13). Genes: leuA (C0039_01570, A0A2N5X8N3)
  3-methyl-2-oxobutanoate + acetyl-CoA + H2O = (2S)-2-isopropylmalate + CoA + H(+) [RHEA:21524]
Step 2 of 4: 3-isopropylmalate dehydratase (EC 4.2.1.33). Genes: leuC (C0039_07765, A0A2N5X4J9), leuD (C0039_07770, A0A2N5X4K1)
  (2R,3S)-3-isopropylmalate = (2S)-2-isopropylmalate [RHEA:32287]
Step 3 of 4: 3-isopropylmalate dehydrogenase (EC 1.1.1.85). Genes: leuB (C0039_07775, A0A2N5X4L5)
  (2R,3S)-3-isopropylmalate + NAD(+) = 4-methyl-2-oxopentanoate + CO2 + NADH [RHEA:32271]
Step 4 of 4: branched-chain-amino-acid transaminase (EC 2.6.1.42). Genes: C0039_09215 (A0A2N5X439)
  L-valine + 2-oxoglutarate = 3-methyl-2-oxobutanoate + L-glutamate [RHEA:24813]
  L-leucine + 2-oxoglutarate = 4-methyl-2-oxopentanoate + L-glutamate [RHEA:18321]
  L-isoleucine + 2-oxoglutarate = (S)-3-methyl-2-oxopentanoate + L-glutamate [RHEA:24801]
